Pathway: Teichoic acid biosynthesis - Niabella insulamsoli
KEGG pathway nij00552
Organism: Niabella insulamsoli (Prokaryotes > Bacteria > Bacteroidota > Niabella)
The steps and any description are KEGG's general ones. This genome's genes are matched to them by orthology.
Only part of this genome's gene assignments is listed here.
Class: Metabolism > Glycan biosynthesis and metabolism

## Reactions
* di-trans,poly-cis-Undecaprenyl diphosphate => di-trans,poly-cis-Undecaprenyl phosphate. di-trans,poly-cis-Undecaprenyl diphosphate + H2O <=> di-trans,poly-cis-Undecaprenyl phosphate + Orthophosphate (R05627, EC 3.6.1.27). Catalysed by undecaprenyl-diphosphatase: ABDK00_002000.
